Pentose phosphate pathway in Sporomusa malonica

Class: Carbohydrate degradation. Proteins placed by automatic annotation (unreviewed entries).

Sub-pathway: D-glyceraldehyde 3-phosphate and beta-D-fructose 6-phosphate from D-ribose 5-phosphate and D-xylulose 5-phosphate (non-oxidative stage)
Step 2 of 3: transaldolase (EC 2.2.1.2). Genes: tal (SAMN04488500_12035, A0A1W2E3M0)
  D-sedoheptulose 7-phosphate + D-glyceraldehyde 3-phosphate = D-erythrose 4-phosphate + beta-D-fructose 6-phosphate [RHEA:17053]
